Riboflavin biosynthesis in Sphingomonas sanxanigenens DSM 19645 = NX02

Class: Cofactor biosynthesis. Proteins placed by automatic annotation (unreviewed entries).

Sub-pathway: 2-hydroxy-3-oxobutyl phosphate from D-ribulose 5-phosphate
Step 1 of 1: 3,4-dihydroxy-2-butanone-4-phosphate synthase (EC 4.1.99.12). Genes: ribB (NX02_27980, W0AH03)
  D-ribulose 5-phosphate = (2S)-2-hydroxy-3-oxobutyl phosphate + formate + H(+) [RHEA:18457]

Sub-pathway: 5-amino-6-(D-ribitylamino)uracil from GTP
Step 1 of 4: GTP cyclohydrolase II (EC 3.5.4.25). Genes: ribA (NX02_25975, W0AJP5)
  GTP + 4 H2O = 2,5-diamino-6-hydroxy-4-(5-phosphoribosylamino)-pyrimidine + formate + 2 phosphate + 3 H(+) [RHEA:23704]
Step 2 of 4: diaminohydroxyphosphoribosylaminopyrimidine deaminase (EC 3.5.4.26); 5-amino-6-(5-phosphoribosylamino)uracil reductase (EC 1.1.1.193). Genes: NX02_27990 (W0AJ75)
  2,5-diamino-6-hydroxy-4-(5-phosphoribosylamino)-pyrimidine + H2O + H(+) = 5-amino-6-(5-phospho-D-ribosylamino)uracil + NH4(+) [RHEA:21868]
  5-amino-6-(5-phospho-D-ribitylamino)uracil + NADP(+) = 5-amino-6-(5-phospho-D-ribosylamino)uracil + NADPH + H(+) [RHEA:17845]

Sub-pathway: riboflavin from 2-hydroxy-3-oxobutyl phosphate and 5-amino-6-(D-ribitylamino)uracil
Step 1 of 2: 6,7-dimethyl-8-ribityllumazine synthase (EC 2.5.1.78). Genes: ribH (NX02_27975, W0ALI9)
  (2S)-2-hydroxy-3-oxobutyl phosphate + 5-amino-6-(D-ribitylamino)uracil = 6,7-dimethyl-8-(1-D-ribityl)lumazine + phosphate + 2 H2O + H(+) [RHEA:26152]
